Lycopene biosynthesis in Mastigocoleus testarum BC008

Class: Carotenoid biosynthesis. Proteins placed by automatic annotation (unreviewed entries).

Member: 9,9'-di-cis-zeta-carotene desaturase (EC 1.3.5.6). Genes: BC008_22845 (A0A0V7ZMR2)
  9,9'-di-cis-zeta-carotene + 2 a quinone = 7,7',9,9'-tetra-cis-lycopene + 2 a quinol [RHEA:30955]
Other members. Genes: BC008_38775 (A0A0V7ZFF2)
